Pathway: Streptomycin biosynthesis - Turneriella parva
KEGG pathway tpx00521
Organism: Turneriella parva (Prokaryotes > Bacteria > Spirochaetota > Turneriella)
Projected from a reference pathway through KEGG orthologs, so not all of it need apply to this organism.
Class: Metabolism > Biosynthesis of other secondary metabolites

## dTDP-L-Rha biosynthesis, Glc-1P => dTDP-L-Rha (module M00793, complete in this genome)
1. D-Glucose 1-phosphate => dTDP-glucose. dTTP + D-Glucose 1-phosphate <=> Diphosphate + dTDP-glucose (R02328, EC 2.7.7.24). Catalysed by glucose-1-phosphate thymidylyltransferase: Turpa_1405, Turpa_2170.
2. dTDP-glucose => dTDP-4-oxo-6-deoxy-D-glucose. dTDP-glucose <=> dTDP-4-oxo-6-deoxy-D-glucose + H2O (R06513, EC 4.2.1.46). Catalysed by dTDP-glucose 4,6-dehydratase: Turpa_2167.
3. dTDP-4-oxo-6-deoxy-D-glucose <=> dTDP-4-dehydro-beta-L-rhamnose (R06514, EC 5.1.3.13). Catalysed by dTDP-4-dehydrorhamnose 3,5-epimerase: Turpa_2169.
4. dTDP-4-dehydro-beta-L-rhamnose => dTDP-L-rhamnose. dTDP-L-rhamnose + NADP+ <=> dTDP-4-dehydro-beta-L-rhamnose + NADPH + H+ (R02777, EC 1.1.1.133). Catalysed by dTDP-4-dehydrorhamnose reductase: Turpa_2168.

## Further reactions
- D-Glucose 1-phosphate <=> D-Glucose 6-phosphate (R08639, EC 5.4.2.2). Catalysed by phosphoglucomutase: Turpa_2229, Turpa_3615.
- D-Glucose => D-Glucose 6-phosphate. ATP + D-Glucose <=> ADP + D-Glucose 6-phosphate (R00299, EC 2.7.1.2). Catalysed by glucokinase: Turpa_1588, Turpa_3224.

## Modules complete in this genome
- dTDP-L-Rha biosynthesis, Glc-1P => dTDP-L-Rha (M00793)
